Organism: Fusarium poae. Proteins placed by automatic annotation (unreviewed entries).

Member: 3-hydroxyisobutyrate dehydrogenase (EC 1.1.1.31). Genes: FPOA_07583 (A0A1B8AKU3)
  3-hydroxy-2-methylpropanoate + NAD(+) = 2-methyl-3-oxopropanoate + NADH + H(+) [RHEA:17681]

Pathway: L-valine degradation (amino-acid degradation) in Fusarium poae.
